A KEGG organism pathway
Organism: Paenibacillus polymyxa CR1 (Prokaryotes > Bacteria > Bacilli > Paenibacillus)
Projected from a reference pathway through KEGG orthologs, so not all of it need apply to this organism.

## Reaction sequence 1
1. Acetyl-CoA + Oxaloacetate <=> Citrate. Citrate + CoA <=> Acetyl-CoA + H2O + Oxaloacetate (R00351, EC 2.3.3.1, 2.3.3.5). Catalysed by citrate synthase: X809_08635.
2. Citrate <=> Isocitrate. Citrate <=> cis-Aconitate + H2O (R01325, EC 4.2.1.3). Catalysed by aconitate hydratase: X809_03535. Then: Isocitrate <=> cis-Aconitate + H2O (R01900, EC 4.2.1.3). Catalysed by aconitate hydratase: X809_03535. Alternatively: Citrate <=> Isocitrate (R01324, EC 4.2.1.3). Catalysed by aconitate hydratase: X809_03535.
3. Isocitrate => 2-Oxoglutarate. Isocitrate + NADP+ <=> Oxalosuccinate + NADPH + H+ (R01899, EC 1.1.1.42). Catalysed by isocitrate dehydrogenase: X809_08640. Then: Oxalosuccinate <=> 2-Oxoglutarate + CO2 (R00268, EC 1.1.1.42). Catalysed by isocitrate dehydrogenase: X809_08640. Alternatively: Isocitrate + NADP+ <=> 2-Oxoglutarate + CO2 + NADPH + H+ (R00267, EC 1.1.1.42). Catalysed by isocitrate dehydrogenase: X809_08640.
4. 2-Oxoglutarate + Enzyme N6-(lipoyl)lysine => [Dihydrolipoyllysine-residue succinyltransferase] S-succinyldihydrolipoyllysine. 2-Oxoglutarate + Thiamin diphosphate <=> 3-Carboxy-1-hydroxypropyl-ThPP + CO2 (R00621, EC 1.2.4.2). Catalysed by 2-oxoglutarate dehydrogenase E1 component: X809_07620. Then: 3-Carboxy-1-hydroxypropyl-ThPP + Enzyme N6-(lipoyl)lysine <=> [Dihydrolipoyllysine-residue succinyltransferase] S-succinyldihydrolipoyllysine + Thiamin diphosphate (R03316, EC 1.2.4.2). Catalysed by 2-oxoglutarate dehydrogenase E1 component: X809_07620. Alternatively: 2-Oxoglutarate + Enzyme N6-(lipoyl)lysine <=> [Dihydrolipoyllysine-residue succinyltransferase] S-succinyldihydrolipoyllysine + CO2 (R01700, EC 1.2.4.2). Catalysed by 2-oxoglutarate dehydrogenase E1 component: X809_07620.
5. [Dihydrolipoyllysine-residue succinyltransferase] S-succinyldihydrolipoyllysine <=> Succinyl-CoA + Enzyme N6-(dihydrolipoyl)lysine. Succinyl-CoA + Enzyme N6-(dihydrolipoyl)lysine <=> CoA + [Dihydrolipoyllysine-residue succinyltransferase] S-succinyldihydrolipoyllysine (R02570, EC 2.3.1.61). Catalysed by 2-oxoglutarate dehydrogenase E2 component (dihydrolipoamide succinyltransferase): X809_07625.
6. Enzyme N6-(dihydrolipoyl)lysine <=> Enzyme N6-(lipoyl)lysine. Enzyme N6-(dihydrolipoyl)lysine + NAD+ <=> Enzyme N6-(lipoyl)lysine + NADH + H+ (R07618, EC 1.8.1.4). Catalysed by dihydrolipoyl dehydrogenase: X809_08755, X809_29940, X809_31385.
7. Succinyl-CoA <=> Succinate. ATP + Succinate + CoA <=> ADP + Orthophosphate + Succinyl-CoA (R00405, EC 6.2.1.5). Catalysed by succinyl-CoA synthetase alpha subunit: X809_10145; succinyl-CoA synthetase beta subunit: sucC (X809_10140).
8. Succinate <=> Fumarate. Quinone + Succinate <=> Hydroquinone + Fumarate (R02164, EC 1.3.5.1). Catalysed by succinate dehydrogenase flavoprotein subunit: sdhA (X809_36455); succinate dehydrogenase iron-sulfur subunit: sdhB (X809_36450); succinate dehydrogenase cytochrome b subunit: X809_36460.
9. Fumarate <=> (S)-Malate. (S)-Malate <=> Fumarate + H2O (R01082, EC 4.2.1.2). Catalysed by fumarate hydratase, class II: X809_29460.
10. (S)-Malate => Oxaloacetate. (S)-Malate + NAD+ <=> Oxaloacetate + NADH + H+ (R00342, EC 1.1.1.37). Catalysed by malate dehydrogenase: X809_08645. Alternatively: (S)-Malate + Quinone <=> Oxaloacetate + Hydroquinone (R00361, EC 1.1.5.4). Catalysed by malate dehydrogenase (quinone): X809_41725.

## Reaction sequence 2
1. Pyruvate + Thiamin diphosphate => 2-(alpha-Hydroxyethyl)thiamine diphosphate. Pyruvate + Thiamin diphosphate <=> 2-(alpha-Hydroxyethyl)thiamine diphosphate + CO2 (R00014, EC 1.2.4.1). Catalysed by pyruvate dehydrogenase E1 component subunit alpha: X809_29950; pyruvate dehydrogenase E1 component subunit beta: X809_29945.
2. 2-(alpha-Hydroxyethyl)thiamine diphosphate + Enzyme N6-(lipoyl)lysine <=> [Dihydrolipoyllysine-residue acetyltransferase] S-acetyldihydrolipoyllysine + Thiamin diphosphate (R03270, EC 1.2.4.1). Catalysed by pyruvate dehydrogenase E1 component subunit alpha: X809_29950; pyruvate dehydrogenase E1 component subunit beta: X809_29945.
3. [Dihydrolipoyllysine-residue acetyltransferase] S-acetyldihydrolipoyllysine <=> Acetyl-CoA + Enzyme N6-(dihydrolipoyl)lysine. Acetyl-CoA + Enzyme N6-(dihydrolipoyl)lysine <=> CoA + [Dihydrolipoyllysine-residue acetyltransferase] S-acetyldihydrolipoyllysine (R02569, EC 2.3.1.12). Catalysed by pyruvate dehydrogenase E2 component (dihydrolipoyllysine-residue acetyltransferase): X809_14645.
- Alternative to steps 1-3: Pyruvate => Acetyl-CoA. Pyruvate + CoA + NAD+ <=> Acetyl-CoA + CO2 + NADH + H+ (R00209, EC 1.2.1.104). Catalysed by pyruvate dehydrogenase E1 component subunit alpha: X809_29950; pyruvate dehydrogenase E1 component subunit beta: X809_29945; dihydrolipoyl dehydrogenase: X809_08755, X809_29940, X809_31385; pyruvate dehydrogenase E2 component (dihydrolipoyllysine-residue acetyltransferase): X809_14645. Alternatively: 2 Reduced ferredoxin + Acetyl-CoA + CO2 + 2 H+ <=> 2 Oxidized ferredoxin + Pyruvate + CoA (R01196, EC 1.2.7.1). Catalysed by pyruvate ferredoxin oxidoreductase alpha subunit: X809_31260; pyruvate ferredoxin oxidoreductase gamma subunit: X809_31265.
4. Enzyme N6-(dihydrolipoyl)lysine <=> Enzyme N6-(lipoyl)lysine. Reaction R07618 (X809_08755, X809_29940, X809_31385), as in step 6 of reaction sequence 1.

## Compounds on the reference map, across all species
Pyruvate; Acetyl-CoA; 2-Oxoglutarate; Oxaloacetate; Succinate; Thiamin diphosphate; Phosphoenolpyruvate; Succinyl-CoA; Fumarate; (S)-Malate; Citrate; Isocitrate; cis-Aconitate; 2-(alpha-Hydroxyethyl)thiamine diphosphate; Oxalosuccinate; 3-Carboxy-1-hydroxypropyl-ThPP; Enzyme N6-(lipoyl)lysine; Enzyme N6-(dihydrolipoyl)lysine; [Dihydrolipoyllysine-residue succinyltransferase] S-succinyldihydrolipoyllysine; [Dihydrolipoyllysine-residue acetyltransferase] S-acetyldihydrolipoyllysine

The pathway described above: Citrate cycle (TCA cycle) - Paenibacillus polymyxa CR1
KEGG pathway ppol00020
Class: Metabolism > Carbohydrate metabolism

The citrate cycle (TCA cycle, Krebs cycle) is an important aerobic pathway for the final steps of the oxidation of carbohydrates and fatty acids. The cycle starts with acetyl-CoA, the activated form of acetate, derived from glycolysis and pyruvate oxidation for carbohydrates and from beta oxidation of fatty acids. The two-carbon acetyl group in acetyl-CoA is transferred to the four-carbon compound of oxaloacetate to form the six-carbon compound of citrate. In a series of reactions two carbons in citrate are oxidized to CO2 and the reaction pathway supplies NADH for use in the oxidative phosphorylation and other metabolic processes. The pathway also supplies important precursor metabolites including 2-oxoglutarate. At the end of the cycle the remaining four-carbon part is transformed back to oxaloacetate. According to the genome sequence data, many organisms seem to lack genes for the full cycle, but contain genes for specific segments.

## Modules complete in this genome
- Citrate cycle, first carbon oxidation, oxaloacetate => 2-oxoglutarate (M00010)
- Citrate cycle, second carbon oxidation, 2-oxoglutarate => oxaloacetate (M00011)
- Citrate cycle (TCA cycle, Krebs cycle) (M00009)
- Pyruvate oxidation, pyruvate => acetyl-CoA (M00307)

## Related pathways
- Glycolysis / Gluconeogenesis; Ascorbate and aldarate metabolism; Fatty acid biosynthesis; Fatty acid degradation; Oxidative phosphorylation; Arginine biosynthesis; Alanine, aspartate and glutamate metabolism; Valine, leucine and isoleucine degradation; Tyrosine metabolism; D-Amino acid metabolism; Glyoxylate and dicarboxylate metabolism
